RNA biosynthesis > RNA polymerase III-dependent transcription > transcription factor (TFIIIa)
Oryza brachyantha, MapMan bin assignment (PLAZA 5.0)

Identifier: 15.4.2
Parent bin: RNA biosynthesis > RNA polymerase III-dependent transcription

Genes assigned to this bin (3):
- OB02G10980
- OB08G11040
- OB08G11050
